MapMan bin: Nutrient uptake > phosphorus assimilation > phosphate uptake > phosphate transporter trafficking factor (PHF1)
Species: Eucalyptus grandis
Database: MapMan bin assignment (PLAZA 5.0)
Identifier: 25.3.2.3
Parent bin: Nutrient uptake > phosphorus assimilation > phosphate uptake

Genes assigned to this bin (2):
- LOC104423533 (SEC12-like protein 1)
- LOC104454125 (SEC12-like protein 1)
